Organism: Collybiopsis confluens. Proteins placed by automatic annotation (unreviewed entries).

Sub-pathway: 2-dehydro-3-deoxy-D-gluconate from pectin
Step 1 of 5: pectinesterase (EC 3.1.1.11). Genes: D9757_008268 (A0A8H5H4I9), D9757_003101 (A0A8H5HXC8), D9757_003100 (A0A8H5HXI2), D9757_001532 (A0A8H5HZG7), D9757_001534 (A0A8H5HZJ2), D9757_003102 (A0A8H5MER4)
  [(1->4)-alpha-D-galacturonosyl methyl ester](n) + n H2O = [(1->4)-alpha-D-galacturonosyl](n) + n methanol + n H(+) [RHEA:22380]

Not placed at a step:
Other members. Genes: D9757_009763 (A0A8H5GY53), D9757_007175 (A0A8H5HAY1)

Pathway: pectin degradation (glycan metabolism) in Collybiopsis confluens.
